Tetrahydrofolylpolyglutamate biosynthesis in Trichophyton verrucosum HKI 0517

Class: Cofactor biosynthesis. Proteins placed by automatic annotation (unreviewed entries).

Member: tetrahydrofolate synthase (EC 6.3.2.17). Genes: TRV_00975 (D4D1M4), TRV_05205 (D4DDJ4)
  (6S)-5,6,7,8-tetrahydrofolyl-(gamma-L-Glu)(n) + L-glutamate + ATP = (6S)-5,6,7,8-tetrahydrofolyl-(gamma-L-Glu)(n+1) + ADP + phosphate + H(+) [RHEA:10580]
Member: dihydrofolate synthase (EC 6.3.2.12). Genes: TRV_05429 (D4DE63)
  7,8-dihydropteroate + L-glutamate + ATP = 7,8-dihydrofolate + ADP + phosphate + H(+) [RHEA:23584]
